L-histidine biosynthesis in Nitrosospira lacus

Class: Amino-acid biosynthesis. Proteins placed by automatic annotation (unreviewed entries).

Sub-pathway: L-histidine from 5-phospho-alpha-D-ribose 1-diphosphate
Step 1 of 9: ATP phosphoribosyltransferase (EC 2.4.2.17). Genes: hisG (EBAPG3_006335, A0A1W6SNP5)
  1-(5-phospho-beta-D-ribosyl)-ATP + diphosphate = 5-phospho-alpha-D-ribose 1-diphosphate + ATP [RHEA:18473]
Step 2 of 9: phosphoribosyl-ATP diphosphatase (EC 3.6.1.31). Genes: hisE (EBAPG3_006295, A0A1W6SNN8)
  1-(5-phospho-beta-D-ribosyl)-ATP + H2O = 1-(5-phospho-beta-D-ribosyl)-5'-AMP + diphosphate + H(+) [RHEA:22828]
Step 3 of 9: phosphoribosyl-AMP cyclohydrolase (EC 3.5.4.19); phosphoribosyl-ATP diphosphatase (EC 3.6.1.31). Genes: hisI (EBAPG3_006300, A0A1W6SNQ2)
  1-(5-phospho-beta-D-ribosyl)-5'-AMP + H2O = 1-(5-phospho-beta-D-ribosyl)-5-[(5-phospho-beta-D-ribosylamino)methylideneamino]imidazole-4-carboxamide [RHEA:20049]
  1-(5-phospho-beta-D-ribosyl)-ATP + H2O = 1-(5-phospho-beta-D-ribosyl)-5'-AMP + diphosphate + H(+) [RHEA:22828]
Step 4 of 9: 1-(5-phosphoribosyl)-5-[(5-phosphoribosylamino)methylideneamino]imidazole-4-carboxamide isomerase (EC 5.3.1.16). Genes: hisA (EBAPG3_006310, A0A1W6SNM0)
  1-(5-phospho-beta-D-ribosyl)-5-[(5-phospho-beta-D-ribosylamino)methylideneamino]imidazole-4-carboxamide = 5-[(5-phospho-1-deoxy-D-ribulos-1-ylimino)methylamino]-1-(5-phospho-beta-D-ribosyl)imidazole-4-carboxamide [RHEA:15469]
Step 5 of 9: imidazole glycerol-phosphate synthase (EC 4.3.2.10). Genes: hisF (EBAPG3_006305, A0A1W6SNP2)
  5-[(5-phospho-1-deoxy-D-ribulos-1-ylimino)methylamino]-1-(5-phospho-beta-D-ribosyl)imidazole-4-carboxamide + L-glutamine = D-erythro-1-(imidazol-4-yl)glycerol 3-phosphate + 5-amino-1-(5-phospho-beta-D-ribosyl)imidazole-4-carboxamide + L-glutamate + H(+) [RHEA:24793]
Step 5 of 9: imidazole glycerol-phosphate synthase (EC 4.3.2.10); glutaminase (EC 3.5.1.2). Genes: hisH (EBAPG3_006315, A0A1W6SNM4)
  5-[(5-phospho-1-deoxy-D-ribulos-1-ylimino)methylamino]-1-(5-phospho-beta-D-ribosyl)imidazole-4-carboxamide + L-glutamine = D-erythro-1-(imidazol-4-yl)glycerol 3-phosphate + 5-amino-1-(5-phospho-beta-D-ribosyl)imidazole-4-carboxamide + L-glutamate + H(+) [RHEA:24793]
  L-glutamine + H2O = L-glutamate + NH4(+) [RHEA:15889]
Step 6 of 9: imidazoleglycerol-phosphate dehydratase (EC 4.2.1.19). Genes: hisB (EBAPG3_006320, A0A1W6SNN1)
  D-erythro-1-(imidazol-4-yl)glycerol 3-phosphate = 3-(imidazol-4-yl)-2-oxopropyl phosphate + H2O [RHEA:11040]
Step 7 of 9: histidinol-phosphate transaminase (EC 2.6.1.9). Genes: hisC (EBAPG3_006325, A0A1W6SNR9), hisC (EBAPG3_013930, A0A1W6SSI9)
  L-histidinol phosphate + 2-oxoglutarate = 3-(imidazol-4-yl)-2-oxopropyl phosphate + L-glutamate [RHEA:23744]
Step 9 of 9: histidinol dehydrogenase (EC 1.1.1.23). Genes: hisD (EBAPG3_006330, A0A1W6SNU2)
  L-histidinol + 2 NAD(+) + H2O = L-histidine + 2 NADH + 3 H(+) [RHEA:20641]

Not placed at a step:
Other members. Genes: hisZ (EBAPG3_004240, A0A1W6SMM4)
